IMP biosynthesis via de novo pathway in Schleiferilactobacillus perolens DSM 12744

Class: Purine metabolism. Proteins placed by automatic annotation (unreviewed entries).

Sub-pathway: IMP from 5-formamido-1-(5-phospho-D-ribosyl)imidazole-4-carboxamide
Step 1 of 1: IMP cyclohydrolase (EC 3.5.4.10); phosphoribosylaminoimidazolecarboxamide formyltransferase (EC 2.1.2.3). Genes: purH (FD09_GL001918, A0A0R1N0T3)
  IMP + H2O = 5-formamido-1-(5-phospho-D-ribosyl)imidazole-4-carboxamide [RHEA:18445]
  (6R)-10-formyltetrahydrofolate + 5-amino-1-(5-phospho-beta-D-ribosyl)imidazole-4-carboxamide = 5-formamido-1-(5-phospho-D-ribosyl)imidazole-4-carboxamide + (6S)-5,6,7,8-tetrahydrofolate [RHEA:22192]

Sub-pathway: N(1)-(5-phospho-D-ribosyl)glycinamide from 5-phospho-alpha-D-ribose 1-diphosphate
Step 1 of 2: amidophosphoribosyltransferase (EC 2.4.2.14). Genes: purF (FD09_GL001921, A0A0R1N0U7)
  5-phospho-beta-D-ribosylamine + L-glutamate + diphosphate = 5-phospho-alpha-D-ribose 1-diphosphate + L-glutamine + H2O [RHEA:14905]
Step 2 of 2: phosphoribosylamine--glycine ligase (EC 6.3.4.13). Genes: purD (FD09_GL001917, A0A0R1N1K0)
  5-phospho-beta-D-ribosylamine + glycine + ATP = N(1)-(5-phospho-beta-D-ribosyl)glycinamide + ADP + phosphate + H(+) [RHEA:17453]

Sub-pathway: N(2)-formyl-N(1)-(5-phospho-D-ribosyl)glycinamide from N(1)-(5-phospho-D-ribosyl)glycinamide (10-formyl THF route)
Step 1 of 1: phosphoribosylglycinamide formyltransferase 1 (EC 2.1.2.2). Genes: purN (FD09_GL001919, A0A0R1N0S2)
  N(1)-(5-phospho-beta-D-ribosyl)glycinamide + (6R)-10-formyltetrahydrofolate = N(2)-formyl-N(1)-(5-phospho-beta-D-ribosyl)glycinamide + (6S)-5,6,7,8-tetrahydrofolate + H(+) [RHEA:15053]

Sub-pathway: 5-amino-1-(5-phospho-D-ribosyl)imidazole from N(2)-formyl-N(1)-(5-phospho-D-ribosyl)glycinamide
Step 1 of 2: phosphoribosylformylglycinamidine synthase (EC 6.3.5.3). Genes: purL (FD09_GL001922, A0A0R1N113), purS (FD09_GL001924, A0A0R1N9Z8)
  N(2)-formyl-N(1)-(5-phospho-beta-D-ribosyl)glycinamide + L-glutamine + ATP + H2O = 2-formamido-N(1)-(5-O-phospho-beta-D-ribosyl)acetamidine + L-glutamate + ADP + phosphate + H(+) [RHEA:17129]
Step 1 of 2: phosphoribosylformylglycinamidine synthase (EC 6.3.5.3); glutaminase (EC 3.5.1.2). Genes: purQ (FD09_GL001923, A0A0R1N884)
  N(2)-formyl-N(1)-(5-phospho-beta-D-ribosyl)glycinamide + L-glutamine + ATP + H2O = 2-formamido-N(1)-(5-O-phospho-beta-D-ribosyl)acetamidine + L-glutamate + ADP + phosphate + H(+) [RHEA:17129]
  L-glutamine + H2O = L-glutamate + NH4(+) [RHEA:15889]
Step 2 of 2: phosphoribosylformylglycinamidine cyclo-ligase (EC 6.3.3.1). Genes: purM (FD09_GL001920, A0A0R1N0Q2)
  2-formamido-N(1)-(5-O-phospho-beta-D-ribosyl)acetamidine + ATP = 5-amino-1-(5-phospho-beta-D-ribosyl)imidazole + ADP + phosphate + H(+) [RHEA:23032]

Sub-pathway: 5-amino-1-(5-phospho-D-ribosyl)imidazole-4-carboxylate from 5-amino-1-(5-phospho-D-ribosyl)imidazole (N5-CAIR route)
Step 1 of 2: 5-(carboxyamino)imidazole ribonucleotide synthase (EC 6.3.4.18). Genes: purK (FD09_GL001926, A0A0R1N7R0)
  5-amino-1-(5-phospho-beta-D-ribosyl)imidazole + hydrogencarbonate + ATP = 5-carboxyamino-1-(5-phospho-D-ribosyl)imidazole + ADP + phosphate + 2 H(+) [RHEA:19317]

Sub-pathway: 5-amino-1-(5-phospho-D-ribosyl)imidazole-4-carboxamide from 5-amino-1-(5-phospho-D-ribosyl)imidazole-4-carboxylate
Step 1 of 2: phosphoribosylaminoimidazolesuccinocarboxamide synthase (EC 6.3.2.6). Genes: purC (FD09_GL001925, A0A0R1N6E8)
  5-amino-1-(5-phospho-D-ribosyl)imidazole-4-carboxylate + L-aspartate + ATP = (2S)-2-[5-amino-1-(5-phospho-beta-D-ribosyl)imidazole-4-carboxamido]succinate + ADP + phosphate + 2 H(+) [RHEA:22628]
Step 2 of 2: adenylosuccinate lyase (EC 4.3.2.2). Genes: FD09_GL003103 (A0A0R1MXE1)
  N(6)-(1,2-dicarboxyethyl)-AMP = fumarate + AMP [RHEA:16853]
  (2S)-2-[5-amino-1-(5-phospho-beta-D-ribosyl)imidazole-4-carboxamido]succinate = 5-amino-1-(5-phospho-beta-D-ribosyl)imidazole-4-carboxamide + fumarate [RHEA:23920]
